Pathway: Valine, leucine and isoleucine degradation - Thermocoleostomius sinensis
KEGG pathway tsin00280
Organism: Thermocoleostomius sinensis (Prokaryotes > Bacteria > Cyanobacteriota > Thermocoleostomius)
Derived from the reference map by orthology, which does not show that the pathway is active here.
Class: Metabolism > Amino acid metabolism

## Reactions
  L-Leucine <=> 4-Methyl-2-oxopentanoate. L-Leucine + 2-Oxoglutarate <=> 4-Methyl-2-oxopentanoate + L-Glutamate (R01090, EC 2.6.1.42). Catalysed by branched-chain amino acid aminotransferase: OXH18_19500.
  Enzyme N6-(dihydrolipoyl)lysine => Enzyme N6-(lipoyl)lysine. Enzyme N6-(dihydrolipoyl)lysine + NAD+ <=> Enzyme N6-(lipoyl)lysine + NADH + H+ (R07618, EC 1.8.1.4). Catalysed by dihydrolipoyl dehydrogenase: lpdA (OXH18_02765).
  2-Methylacetoacetyl-CoA => Propanoyl-CoA + Acetyl-CoA. Propanoyl-CoA + Acetyl-CoA <=> CoA + 2-Methylacetoacetyl-CoA (R00927, EC 2.3.1.16). Catalysed by acetyl-CoA acyltransferase: OXH18_18230.
  Acetyl-CoA <=> Acetoacetyl-CoA. 2 Acetyl-CoA <=> CoA + Acetoacetyl-CoA (R00238, EC 2.3.1.16, 2.3.1.9). Catalysed by acetyl-CoA C-acetyltransferase: OXH18_08795; acetyl-CoA acyltransferase: OXH18_18230.
  (S)-3-Hydroxyisobutyrate <=> (S)-Methylmalonate semialdehyde. (S)-3-Hydroxyisobutyrate + NAD+ <=> (S)-Methylmalonate semialdehyde + NADH + H+ (R05066, EC 1.1.1.31). Catalysed by 3-hydroxyisobutyrate dehydrogenase: OXH18_09225.
  (S)-Methylmalonate semialdehyde => Methylmalonate. (S)-Methylmalonate semialdehyde + NAD+ + H2O <=> Methylmalonate + NADH + H+ (R03869, EC 1.2.1.3). Catalysed by aldehyde dehydrogenase (NAD+): OXH18_20585.
  L-Valine <=> 3-Methyl-2-oxobutanoic acid. L-Valine + 2-Oxoglutarate <=> 3-Methyl-2-oxobutanoic acid + L-Glutamate (R01214, EC 2.6.1.42). Catalysed by branched-chain amino acid aminotransferase: OXH18_19500.
  2-Methyl-3-oxopropanoate => Propanoyl-CoA. 2-Methyl-3-oxopropanoate + CoA + NAD+ <=> Propanoyl-CoA + CO2 + NADH + H+ (R00922, EC 1.2.1.27). Catalysed by malonate-semialdehyde dehydrogenase (acetylating) / methylmalonate-semialdehyde dehydrogenase: OXH18_09070.
  L-Isoleucine <=> (S)-3-Methyl-2-oxopentanoic acid. L-Isoleucine + 2-Oxoglutarate <=> (S)-3-Methyl-2-oxopentanoic acid + L-Glutamate (R02199, EC 2.6.1.42). Catalysed by branched-chain amino acid aminotransferase: OXH18_19500.
  L-3-Aminoisobutanoate <=> (S)-Methylmalonate semialdehyde. L-Alanine + (S)-Methylmalonate semialdehyde <=> Pyruvate + L-3-Aminoisobutanoate (R04187, EC 2.6.1.18). Catalysed by beta-alanine--pyruvate transaminase: OXH18_20230.
